Organism: Haliaeetus albicilla. Proteins placed by automatic annotation (unreviewed entries).

Member: tRNA carboxymethyluridine synthase (EC 2.3.1.311). Genes: Elp3 (HALALB_R03368, A0A7K7MVT9)
  uridine(34) in tRNA + acetyl-CoA + S-adenosyl-L-methionine + H2O = 5-(carboxymethyl)uridine(34) in tRNA + 5'-deoxyadenosine + L-methionine + CoA + 2 H(+) [RHEA:61020]
Other members. Genes: Elp6 (HALALB_R01537, A0A091PLF3), Elp2 (HALALB_R14705, A0A7K7N3G8), Urm1 (HALALB_R09940, A0A7K7N8M9), Elp4 (HALALB_R10099, A0A7K7NDT5), Elp1 (HALALB_R04401, A0A7K7NNM0)

Pathway: 5-methoxycarbonylmethyl-2-thiouridine-tRNA biosynthesis (trna modification) in Haliaeetus albicilla.
